RNA polymerase - Mucilaginibacter sediminis
KEGG pathway msew03020
Organism: Mucilaginibacter sediminis (Prokaryotes > Bacteria > Bacteroidota > Mucilaginibacter)
Genes are placed on KEGG's reference pathway by orthology. The organism may not use every step.
Only part of this genome's gene assignments is listed here.
Class: Genetic Information Processing > Transcription

## Genes
* rpoB (ACFGVS_14740): DNA-directed RNA polymerase subunit beta [K03043; EC 2.7.7.6]
* rpoC (ACFGVS_14735): DNA-directed RNA polymerase subunit beta' [K03046; EC 2.7.7.6]
